Aerococcus mictus UMB1016
=========================

Carbohydrate-active enzymes of this genome, by CAZy family (locus or protein name [GenBank protein]).
Taxonomy ID: 2976810
Lineage: cellular organisms; Bacteria; Bacillati; Bacillota; Bacilli; Lactobacillales; Aerococcaceae; Aerococcus
Glycoside Hydrolases (GH) in 15 proteins; GlycosylTransferases (GT) in 25 proteins; Carbohydrate Esterases (CE) in 3 proteins; Carbohydrate-Binding Modules (CBM) in 12 proteins

GH1 (1): DBT44_0008955 [WWC54496.1]
GH2 (1): DBT44_0001250 (UidA) [WWC54954.1]
GH13 (3): DBT44_0008625 [WWC54432.1]; DBT44_0006985 [WWC54145.1]; DBT44_0005490 [WWC53861.1]
GH23 (1): DBT44_0003575 [WWC55399.1]
GH25 (1): DBT44_0006415 [WWC54037.1]
GH32 (1): DBT44_0007340 [WWC54213.1]
GH73 (2): DBT44_0001945 [WWC55087.1]; DBT44_0000455 [WWC54800.1]
GH73+CBM50+CBM50+CBM50+CBM50+CBM50 (1): DBT44_0002980 [WWC55284.1]
GH77 (1): DBT44_0007165 (MalQ) [WWC54180.1]
GH170 (1): DBT44_0008950 [WWC54495.1]
GT2 (8): DBT44_0002155 [WWC55129.1]; DBT44_0000215 [WWC54762.1]; DBT44_0002160 [WWC55130.1]; DBT44_0008130 [WWC54351.1]; DBT44_0006050 [WWC53965.1]; DBT44_0006730 [WWC54095.1]; DBT44_0002150 [WWC55128.1]; DBT44_0002170 [WWC55131.1]
GT4 (4): DBT44_0003215 [WWC55329.1]; DBT44_0009910 [WWC54669.1]; DBT44_0000895 (fragment) [WWC54885.1]; DBT44_0006775 (GtfA) [WWC54104.1]
GT5 (1): DBT44_0004630 (GlgA) [WWC55570.1]
GT8 (2): DBT44_0006770 (GtfB) [WWC54103.1]; DBT44_0007285 [WWC54202.1]
GT28 (1): DBT44_0003325 (MurG) [WWC55351.1]
GT35 (1): DBT44_0001150 [WWC54935.1]
GT51 (3): DBT44_0004460 [WWC55539.1]; DBT44_0007310 [WWC54207.1]; DBT44_0007045 [WWC54157.1]
GT111 (1): DBT44_0006055 [WWC53966.1]
GT113 (1): DBT44_0006765 [WWC54102.1]
GT119 (2): DBT44_0002510 [WWC55198.1]; DBT44_0005905 [WWC53937.1]
GTnc (1): DBT44_0002135 [WWC55125.1]
CE4 (2): DBT44_0002125 [WWC55123.1]; DBT44_0002175 [WWC55132.1]
CE9 (1): DBT44_0006935 (NagA) [WWC54135.1]
CBM12 (1): DBT44_0001925 [WWC55083.1]
CBM12+CBM5 (1): DBT44_0006430 (fragment) [WWC54040.1]
CBM48+GH13 (2): DBT44_0007560 (PulA) [WWC54242.1]; DBT44_0004615 (GlgB) [WWC55567.1]
CBM50 (3): DBT44_0000340 [WWC54778.1]; DBT44_0003890 [WWC55458.1]; DBT44_0007610 [WWC54252.1]
CBM50+CBM50 (1): DBT44_0001575 [WWC55016.1]
CBM50+CBM50+CBM50 (1): DBT44_0000845 [WWC54875.1]
CBM50+CBM50+CBM50+CBM50+CBM50+CBM50 (1): DBT44_0009925 [WWC54672.1]